Folate biosynthesis - Klebsiella terrigena
KEGG pathway rtg00790
Organism: Klebsiella terrigena (Prokaryotes > Bacteria > Enterobacteria > Klebsiella)
Genes are placed on KEGG's reference pathway by orthology. The organism may not use every step.
Class: Metabolism > Metabolism of cofactors and vitamins

[Tetrahydrofolate biosynthesis, GTP => THF (module M00126, complete in this genome)]
1) GTP => Formamidopyrimidine nucleoside triphosphate. GTP + H2O <=> Formamidopyrimidine nucleoside triphosphate (R00428, EC 3.5.4.16). Catalysed by GTP cyclohydrolase IA: folE (NCTC13098_02120); GTP cyclohydrolase IB: folE2 (NCTC13098_02553).
2) Formamidopyrimidine nucleoside triphosphate => 2,5-Diaminopyrimidine nucleoside triphosphate. Formamidopyrimidine nucleoside triphosphate + H2O <=> 2,5-Diaminopyrimidine nucleoside triphosphate + Formate (R05046, EC 3.5.4.16). Catalysed by GTP cyclohydrolase IA: folE; GTP cyclohydrolase IB: folE2.
3) 2,5-Diaminopyrimidine nucleoside triphosphate <=> 2,5-Diamino-6-(5'-triphosphoryl-3',4'-trihydroxy-2'-oxopentyl)-amino-4-oxopyrimidine (R05048, EC 3.5.4.16). Catalysed by GTP cyclohydrolase IA: folE; GTP cyclohydrolase IB: folE2.
4) 2,5-Diamino-6-(5'-triphosphoryl-3',4'-trihydroxy-2'-oxopentyl)-amino-4-oxopyrimidine => 7,8-Dihydroneopterin 3'-triphosphate. 7,8-Dihydroneopterin 3'-triphosphate + H2O <=> 2,5-Diamino-6-(5'-triphosphoryl-3',4'-trihydroxy-2'-oxopentyl)-amino-4-oxopyrimidine (R04639, EC 3.5.4.16). Catalysed by GTP cyclohydrolase IA: folE; GTP cyclohydrolase IB: folE2.
5) 7,8-Dihydroneopterin 3'-triphosphate => Dihydroneopterin phosphate. 7,8-Dihydroneopterin 3'-triphosphate + H2O <=> Dihydroneopterin phosphate + Diphosphate (R04638, EC 3.6.1.67). Catalysed by dihydroneopterin triphosphate diphosphatase: nudB (NCTC13098_02705).
6) Dihydroneopterin phosphate => 7,8-Dihydroneopterin. Reaction R04621. No gene is listed for this step.
* Alternative to steps 5-6: 7,8-Dihydroneopterin 3'-triphosphate => 7,8-Dihydroneopterin. 7,8-Dihydroneopterin 3'-triphosphate + 3 H2O <=> 7,8-Dihydroneopterin + 3 Orthophosphate (R04620, EC 3.1.3.1). Catalysed by alkaline phosphatase: phoA (NCTC13098_05871).
7) 7,8-Dihydroneopterin => 6-(Hydroxymethyl)-7,8-dihydropterin. 7,8-Dihydroneopterin <=> Glycolaldehyde + 6-(Hydroxymethyl)-7,8-dihydropterin (R03504, EC 4.1.2.25). Catalysed by 7,8-dihydroneopterin aldolase/epimerase/oxygenase: folB (NCTC13098_00877).
8) 6-(Hydroxymethyl)-7,8-dihydropterin => 6-Hydroxymethyl-7,8-dihydropterin diphosphate. ATP + 6-(Hydroxymethyl)-7,8-dihydropterin <=> AMP + 6-Hydroxymethyl-7,8-dihydropterin diphosphate (R03503, EC 2.7.6.3). Catalysed by 2-amino-4-hydroxy-6-hydroxymethyldihydropteridine diphosphokinase: folK (NCTC13098_06133).
9) From the product of step 7: 6-(Hydroxymethyl)-7,8-dihydropterin => Dihydropteroate. 6-(Hydroxymethyl)-7,8-dihydropterin + 4-Aminobenzoate <=> Dihydropteroate + H2O (R03066, EC 2.5.1.15). Catalysed by dihydropteroate synthase: folP_1 (NCTC13098_00698).
10) From the product of step 8: 6-Hydroxymethyl-7,8-dihydropterin diphosphate => Dihydropteroate. 6-Hydroxymethyl-7,8-dihydropterin diphosphate + 4-Aminobenzoate <=> Diphosphate + Dihydropteroate (R03067, EC 2.5.1.15). Catalysed by dihydropteroate synthase: folP_1.
11) Dihydropteroate => Dihydrofolate. ATP + Dihydropteroate + L-Glutamate <=> ADP + Orthophosphate + Dihydrofolate (R02237, EC 6.3.2.12, 6.3.2.17). Catalysed by dihydrofolate synthase / folylpolyglutamate synthase: folC_2 (NCTC13098_01939).
12) Dihydrofolate <=> Tetrahydrofolate. Tetrahydrofolate + NAD+ <=> Dihydrofolate + NADH + H+ (R00936, EC 1.5.1.3). Catalysed by dihydrofolate reductase: folA (NCTC13098_06264); dihydromonapterin reductase / dihydrofolate reductase: folM (NCTC13098_03368). Alternatively: Tetrahydrofolate + NADP+ <=> Dihydrofolate + NADPH + H+ (R00939, EC 1.5.1.3). Catalysed by dihydrofolate reductase: folA; dihydromonapterin reductase / dihydrofolate reductase: folM.

[PreQ1 biosynthesis, GTP => 7-Aminomethyl-7-deazaguanine (module M00988, partly present)]
1) GTP => Formamidopyrimidine nucleoside triphosphate. Reaction R00428 (folE, folE2), as in step 1 of module M00126.
2) Formamidopyrimidine nucleoside triphosphate => 2,5-Diaminopyrimidine nucleoside triphosphate. Reaction R05046 (folE, folE2), as in step 2 of module M00126.
3) 2,5-Diaminopyrimidine nucleoside triphosphate => 2,5-Diamino-6-(5'-triphosphoryl-3',4'-trihydroxy-2'-oxopentyl)-amino-4-oxopyrimidine. Reaction R05048 (folE, folE2), as in step 3 of module M00126.
4) 2,5-Diamino-6-(5'-triphosphoryl-3',4'-trihydroxy-2'-oxopentyl)-amino-4-oxopyrimidine => 7,8-Dihydroneopterin 3'-triphosphate. Reaction R04639 (folE, folE2), as in step 4 of module M00126.
5) 7,8-Dihydroneopterin 3'-triphosphate => 6-Carboxy-5,6,7,8-tetrahydropterin. 7,8-Dihydroneopterin 3'-triphosphate + H2O <=> 6-Carboxy-5,6,7,8-tetrahydropterin + Acetaldehyde + Triphosphate (R09959, EC 4.1.2.50). Catalysed by 6-pyruvoyltetrahydropterin/6-carboxytetrahydropterin synthase: queD (NCTC13098_01416).
6) 6-Carboxy-5,6,7,8-tetrahydropterin => 7-Carboxy-7-carbaguanine. 6-Carboxy-5,6,7,8-tetrahydropterin <=> 7-Carboxy-7-carbaguanine + Ammonia (R10002, EC 4.3.99.3). Catalysed by 7-carboxy-7-deazaguanine synthase: queE_1 (NCTC13098_01397), queE_2 (NCTC13098_01398).
7) 7-Carboxy-7-carbaguanine => 7-Cyano-7-carbaguanine. 2 ATP + Ammonia + 7-Carboxy-7-carbaguanine <=> 2 AMP + 2 Diphosphate + 7-Cyano-7-carbaguanine (R09978, EC 6.3.4.20). Catalysed by 7-cyano-7-deazaguanine synthase: queC_1 (NCTC13098_05776).
8) 7-Cyano-7-carbaguanine => 7-Aminomethyl-7-carbaguanine. Reaction R07605. No gene is listed for this step.

[Further reactions]
* GTP => 2,5-Diamino-6-(5-phospho-D-ribosylamino)pyrimidin-4(3H)-one. GTP + 4 H2O <=> Formate + 2,5-Diamino-6-(5-phospho-D-ribosylamino)pyrimidin-4(3H)-one + 2 Orthophosphate (R00425, EC 3.5.4.25). Catalysed by GTP cyclohydrolase II: ribA (NCTC13098_04138).
* 7,8-Dihydroneopterin 3'-triphosphate => 6-Pyruvoyltetrahydropterin. 7,8-Dihydroneopterin 3'-triphosphate <=> 6-Pyruvoyltetrahydropterin + Triphosphate (R04286, EC 4.2.3.12). Catalysed by 6-pyruvoyltetrahydropterin/6-carboxytetrahydropterin synthase: queD.
* (8S)-3',8-Cyclo-7,8-dihydroguanosine 5'-triphosphate => Precursor Z. (8S)-3',8-Cyclo-7,8-dihydroguanosine 5'-triphosphate + H2O <=> Precursor Z + Diphosphate (R11372, EC 4.6.1.17). Catalysed by cyclic pyranopterin monophosphate synthase: moaC (NCTC13098_05216).
* 7,8-Dihydroneopterin 3'-triphosphate <=> 7,8-Dihydromonapterin 3'-triphosphate (R11082, EC 5.1.99.7). Catalysed by D-erythro-7,8-dihydroneopterin triphosphate epimerase: folX (NCTC13098_01955).
* 7,8-Dihydroneopterin => 7,8-Dihydroxanthopterin. 7,8-Dihydroneopterin + Oxygen <=> 7,8-Dihydroxanthopterin + Formate + Glycolaldehyde (R11037, EC 1.13.11.81). Catalysed by 7,8-dihydroneopterin aldolase/epimerase/oxygenase: folB.
* 7,8-Dihydroneopterin <=> 7,8-Dihydromonapterin (R11073, EC 5.1.99.8). Catalysed by 7,8-dihydroneopterin aldolase/epimerase/oxygenase: folB.
* 7,8-Dihydromonapterin => 5,6,7,8-Tetrahydromonapterin. 5,6,7,8-Tetrahydromonapterin + NADP+ <=> 7,8-Dihydromonapterin + NADPH + H+ (R11019, EC 1.5.1.50). Catalysed by dihydromonapterin reductase / dihydrofolate reductase: folM.
* Dihydrofolate <=> Folate. Dihydrofolate + NAD+ <=> Folate + NADH + H+ (R02235, EC 1.5.1.3). Catalysed by dihydrofolate reductase: folA.
* Folate => Tetrahydrofolate. Tetrahydrofolate + 2 NAD+ <=> Folate + 2 NADH + 2 H+ (R00937, EC 1.5.1.3). Catalysed by dihydrofolate reductase: folA.
* Tetrahydrofolate <=> THF-L-glutamate. ATP + Tetrahydrofolate + L-Glutamate <=> ADP + Orthophosphate + THF-L-glutamate (R00942, EC 6.3.2.17). Catalysed by dihydrofolate synthase / folylpolyglutamate synthase: folC_2.
* Folate => Tetrahydrofolate. Tetrahydrofolate + 2 NADP+ <=> Folate + 2 NADPH + 2 H+ (R00940, EC 1.5.1.3). Catalysed by dihydrofolate reductase: folA.
* Dihydrofolate <=> Folate. Dihydrofolate + NADP+ <=> Folate + NADPH + H+ (R02236, EC 1.5.1.3). Catalysed by dihydrofolate reductase: folA.
* 7,8-Dihydrobiopterin => Tetrahydrobiopterin. Tetrahydrobiopterin + NADP+ <=> 7,8-Dihydrobiopterin + NADPH + H+ (R11765, EC 1.5.1.3). Catalysed by dihydrofolate reductase: folA.
* Chorismate => 4-Amino-4-deoxychorismate. Chorismate + L-Glutamine <=> 4-Amino-4-deoxychorismate + L-Glutamate (R01716, EC 2.6.1.85). Catalysed by para-aminobenzoate synthetase component II: pabA_2 (NCTC13098_00473); para-aminobenzoate synthetase component I: pabB_1 (NCTC13098_02788).
* 4-Amino-4-deoxychorismate => 4-Aminobenzoate. 4-Amino-4-deoxychorismate <=> 4-Aminobenzoate + Pyruvate (R05553, EC 4.1.3.38). Catalysed by 4-amino-4-deoxychorismate lyase: pabC (NCTC13098_04451).
* THF-polyglutamate <=> THF-polyglutamate. ATP + THF-polyglutamate(n) + L-Glutamate <=> ADP + Orthophosphate + THF-polyglutamate(n+1) (R04241, EC 6.3.2.17). Catalysed by dihydrofolate synthase / folylpolyglutamate synthase: folC_2.

[Compounds on the reference map, across all species]
GTP; Tetrahydrofolate; 5-Phospho-alpha-D-ribose 1-diphosphate; 4-Hydroxybenzoate; Chorismate; Glycolaldehyde; Dihydrobiopterin; Tetrahydrobiopterin; Dihydrofolate; Folate; 4-Aminobenzoate; Sepiapterin; Dihydropteroate; 5,6,7,8-Tetrahydromethanopterin; 6-(Hydroxymethyl)-7,8-dihydropterin; 2,5-Diamino-6-(5-phospho-D-ribosylamino)pyrimidin-4(3H)-one; Pyrimidodiazepine; 7,8-Dihydrobiopterin; THF-polyglutamate; 6-Pyruvoyltetrahydropterin; 6-Lactoyl-5,6,7,8-tetrahydropterin; 6-Hydroxymethyl-7,8-dihydropterin diphosphate; 7,8-Dihydroneopterin; 7,8-Dihydroneopterin 3'-triphosphate; Formamidopyrimidine nucleoside triphosphate; 2,5-Diaminopyrimidine nucleoside triphosphate; Molybdopterin; Dihydroneopterin phosphate; Neopterin; 7,8-Dihydromethanopterin; 2,5-Diamino-6-(5'-triphosphoryl-3',4'-trihydroxy-2'-oxopentyl)-amino-4-oxopyrimidine; Biopterin; THF-L-glutamate; 4-Amino-4-deoxychorismate; 4a-Hydroxytetrahydrobiopterin; 7-Cyano-7-carbaguanine; 7-Aminomethyl-7-carbaguanine; Molybdoenzyme molybdenum cofactor; Precursor Z; Tetrahydrosarcinapterin; Adenylated molybdopterin; Guanylyl molybdenum cofactor; 6-Carboxy-5,6,7,8-tetrahydropterin; 7-Carboxy-7-carbaguanine; L-threo-Tetrahydrobiopterin; 4-(beta-D-Ribofuranosyl)aniline 5'-phosphate; N-[(7,8-Dihydropterin-6-yl)methyl]-4-(beta-D-ribofuranosyl)aniline 5'-phosphate; 7,8-Dihydroneopterin 2'-phosphate; 7,8-Dihydroneopterin 2',3'-cyclic phosphate; 5,6,7,8-Tetrahydromonapterin; 7,8-Dihydromonapterin; 7,8-Dihydroxanthopterin; 7,8-Dihydromonapterin 3'-triphosphate; 4-(beta-D-Ribofuranosyl)phenol 5'-phosphate; (8S)-3',8-Cyclo-7,8-dihydroguanosine 5'-triphosphate; Cytidylyl molybdenum cofactor; Thio-molybdenum cofactor; 6-(1'-Hydroxy-2'-oxopropyl)-tetrahydropterin

[Modules complete in this genome]
* Tetrahydrofolate biosynthesis, GTP => THF (M00126)

[Related pathways]
* Purine metabolism; Benzoate degradation; Phenylalanine, tyrosine and tryptophan biosynthesis; One carbon pool by folate; Methane metabolism
